DIMBOA-glucoside activation

Organism: Zea mays P39
Source: MaizeGDB_E2P2_P39 E2P2 pathway table (computationally predicted pathway/genome database)

Identifier: PWY-4441
Pathway class: Metabolite Activation
Evidence in the reference record: computational

Summary (from the reference record of this pathway):
Cyclic hydroxamic acids and particularly their aglycone forms have been reported to be involved in the defense of plants against a wide range of pathogens and insects. The aglycone forms are autotoxic and are generally found stored in plants in their 2-O-β-D-glucoside form. The toxic aglycone is enzymatically released by the action of β-glucosidases (the origin of which can be from the compromised plant or the pathogen itself).

Reactions in order:
1. DIMBOA-β-D-glucoside + H2O => H+ + DIMBOA + β-D-glucopyranose (EC 3.2.1; RXN-7082)
   enzyme: enzyme, encoded by Zm00040ab143230, Zm00040ab143270, Zm00040ab437580, Zm00040ab437630, Zm00040ab438010, Zm00040ab445710

Genes (6): Zm00040ab143230, Zm00040ab143270, Zm00040ab437580, Zm00040ab437630, Zm00040ab438010, Zm00040ab445710
